GMP biosynthesis in Campylobacter iguaniorum

Class: Purine metabolism. Proteins placed by automatic annotation (unreviewed entries).

Sub-pathway: GMP from XMP (L-Gln route)
Step 1 of 1: GMP synthase (glutamine-hydrolyzing) (EC 6.3.5.2). Genes: guaA (CIG1485E_1290, A0A076FBP2)
  XMP + L-glutamine + ATP + H2O = GMP + L-glutamate + AMP + diphosphate + 2 H(+) [RHEA:11680]
